Urate degradation in Subtercola boreus

Class: Purine metabolism. Proteins placed by automatic annotation (unreviewed entries).

Sub-pathway: (S)-allantoin from urate
Step 1 of 3: factor independent urate hydroxylase (EC 1.7.3.3). Genes: B7R54_05150 (A0A3E0VH14)
  urate + O2 + H2O = 5-hydroxyisourate + H2O2 [RHEA:21368]
